One subsystem of EMBL GEMs Chlamydia avium 10DC88, a genome-scale metabolic model of Chlamydia avium 10DC88: 5 reactions and 1 gene.
The model file names no subsystems; reactions are grouped by the subsystem or pathway that their identifiers have in BiGG, VMH, KEGG or MetaCyc, so a group may be only a fragment of its pathway.

- S-Adenosyl-L-homocysteine + H2O ⇌ Adenosine + L-Homocysteine in the cytosol. Adenosylhomocysteinase (EC 3.3.1.1), no gene assigned.
- 5-Methyltetrahydrofolate + L-Homocysteine → L-Methionine + 5,6,7,8-Tetrahydrofolate in the cytosol. METS (EC 2.1.1.13), no gene assigned.
- ATP + H2O + L-Methionine → S-Adenosyl-L-methionine + Phosphate + Diphosphate in the cytosol. Methionine adenosyltransferase (EC 2.5.1.6), no gene assigned.
- S-Adenosyl-L-methionine + Cytosine ⇌ S-Adenosyl-L-homocysteine + H+ + 5-Methylcytosine in the cytosol. Cytosine 5 methyltransferase (EC 2.1.1.37), no gene assigned.
- S-Adenosyl-L-homocysteine + H2O → Adenine + S-Ribosyl-L-homocysteine in the cytosol. S-adenosylhomocysteine nucleosidase (EC 3.2.2.9), encoded by WP_038500482.1.

Subsystem: Methionine Metabolism